# Vancomycin resistance - Tepidibacter aestuarii
KEGG pathway teb01502
Organism: Tepidibacter aestuarii (Prokaryotes > Bacteria > Clostridia > Tepidibacter)
Genes are placed on KEGG's reference pathway by orthology. The organism may not use every step.
Class: Human Diseases > Drug resistance: antimicrobial

Vancomycin (VCM) is a glycopeptide antibiotic agent that inhibits the synthesis of peptidolgycan in the production of bacterial cell walls. It is active in most Gram-positive bacteria and acts by binding to the D-Ala-D-Ala C-terminus of pentapeptide, thus blocking the addition of subunits to the peptidoglycan backbone. The resistance to VCM was first described among enterococci in the late 1980s in Europe. Subsequently, vancomycin-resistant enteococci (VRE) have been observed in many countries. The genes encoding resistance are carried on plasmids that can tranfer themselves from cell to cell and on tranponsons that can jump from plamids to the chromosome. Up to now, at least six resistance operon types are characterized, namely VanA, VanB, VanC, VanD, VanE and VanG. The VanA and VanB operons are detected on plasmids or in the chromosome, whereas the rest are found in the chromosome. In addition, Streptomyces, which is non-pathogenic, non-glycopeptide-producing actinomycete, also shows high-level resistance to VCM. In Streptomyces, novel genes (vanK and vanJ) are characterized with no counterparts found in the resistance clusters of pathogenic bacteria. The expression of vancomycin resistance pathway is induced by the VanS-VanR two component system, and D-Ala-D-Lac or D-Ala-D-Ser dipsipeptides are formed in place of D-Ala-D-Ala dipeptide. Thus, VCM cannot bind to pentadepsipeptide[D-Lac] or pentadepsipeptide[D-Ser]. The D-Ala-D-Lac variation shows high levels of resistance to VCM, especially in VanA type, wheras the D-Ala-D-Ser variation shows low levels of resistance. The modified pepidoglycan can interact with cross-linking enzymes (PBPs), thus cell wall is successfully formed.

[Genes]
* ddl (T8CH_0051): D-alanine--D-alanine ligase [K01921; EC 6.3.2.4]
* alr (T8CH_3142): Alanine racemase [K01775; EC 5.1.1.1]
* murF (T8CH_0966): UDP-N-acetylmuramoyl-tripeptide--D-alanyl-D-alanine ligase [K01929; EC 6.3.2.10]
* mraY (T8CH_0967): phospho-N-acetylmuramoyl-pentapeptide undecaprenyl phosphate (C55P) transferase [K01000; EC 2.7.8.13]
* murG (T8CH_0970): UDP-N-acetylglucosamine--N-acetylmuramyl-(pentapeptide) pyrophosphoryl-undecaprenol N-acetylglucosamine transferase [K02563; EC 2.4.1.227]
* T8CH_3543: zinc D-Ala-D-Ala carboxypeptidase [K07260; EC 3.4.17.14]
